Pathway: Flavone and flavonol biosynthesis - Panicum virgatum (switchgrass)
KEGG pathway pvir00944
Organism: Panicum virgatum (switchgrass) (Eukaryotes > Plants > Monocots > Grass family)
Derived from the reference map by orthology, which does not show that the pathway is active here.
Class: Metabolism > Biosynthesis of other secondary metabolites

Flavones and flavonols (3-hydroxyflavones) are common flavonoids in the plant kingdom. They are synthesized as part of the flavonoid modification pathways in aglycone and glucoside forms.

Reactions:
* Apigenin => Luteolin. Apigenin + [Reduced NADPH---hemoprotein reductase] + Oxygen <=> Luteolin + [Oxidized NADPH---hemoprotein reductase] + H2O (R06537, EC 1.14.14.81, 1.14.14.82). Catalysed by flavonoid 3'-monooxygenase: 120650957, 120651359; flavonoid 3',5'-hydroxylase: 120688288, 120652259.
* Kaempferol => Quercetin. Kaempferol + [Reduced NADPH---hemoprotein reductase] + Oxygen <=> Quercetin + [Oxidized NADPH---hemoprotein reductase] + H2O (R06538, EC 1.14.14.81, 1.14.14.82). Catalysed by flavonoid 3'-monooxygenase: 120650957, 120651359; flavonoid 3',5'-hydroxylase: 120688288, 120652259.
* Isoquercitrin => Rutin. Isoquercitrin + UDP-L-rhamnose <=> Rutin + UDP (R04900, EC 2.4.1.159). Catalysed by flavonol-3-O-glucoside L-rhamnosyltransferase: 120686094, 120686464, 120686670, 120643715, 120658814, 120706313, 120650493, 120711574, 120713200.
* Quercitrin => Quercetin 3-O-rhamnoside 7-O-glucoside. Quercitrin + UDP-glucose <=> Quercetin 3-O-rhamnoside 7-O-glucoside + UDP (R09804, EC 2.4.1.-). Catalysed by flavonol-3-O-L-rhamnoside-7-O-glucosyltransferase: 120685048, 120642436, 120642486, 120672984, 120680509, 120683638.
* Quercetin => Myricetin. Quercetin + [Reduced NADPH---hemoprotein reductase] + Oxygen <=> Myricetin + [Oxidized NADPH---hemoprotein reductase] + H2O (R10258, EC 1.14.14.81). Catalysed by flavonoid 3',5'-hydroxylase: 120688288, 120652259.
* Kaempferol 3-O-glucoside => Kaempferol-3-O-rutinoside. Kaempferol 3-O-glucoside + UDP-L-rhamnose <=> Kaempferol-3-O-rutinoside + UDP (R12046, EC 2.4.1.159). Catalysed by flavonol-3-O-glucoside L-rhamnosyltransferase: 120686094, 120686464, 120686670, 120643715, 120658814, 120706313, 120650493, 120711574, 120713200.
* Afzelin => Kaempferol 3-O-rhamnoside-7-O-glucoside. Afzelin + UDP-glucose <=> Kaempferol 3-O-rhamnoside-7-O-glucoside + UDP (R12047, EC 2.4.1.-). Catalysed by flavonol-3-O-L-rhamnoside-7-O-glucosyltransferase: 120685048, 120642436, 120642486, 120672984, 120680509, 120683638.
